Organism: Celeribacter indicus. Proteins placed by automatic annotation (unreviewed entries).

Sub-pathway: alpha-ribazole from 5,6-dimethylbenzimidazole
Step 1 of 2: nicotinate-nucleotide--dimethylbenzimidazole phosphoribosyltransferase (EC 2.4.2.21). Genes: cobT (P73_3276, A0A0B5E4L9)
  5,6-dimethylbenzimidazole + nicotinate beta-D-ribonucleotide = alpha-ribazole 5'-phosphate + nicotinate + H(+) [RHEA:11196]

Pathway: alpha-ribazole biosynthesis (nucleoside biosynthesis) in Celeribacter indicus.
